Organism: Cytobacillus solani. Proteins placed by automatic annotation (unreviewed entries).

Sub-pathway: xanthine from guanine
Step 1 of 1: guanine deaminase (EC 3.5.4.3). Genes: AN957_23020 (A0A0Q3SNH0)
  guanine + H2O + H(+) = xanthine + NH4(+) [RHEA:14665]

Pathway: guanine degradation (purine metabolism) in Cytobacillus solani.
